EMBL GEMs Pseudomonas saudimassiliensis: Lysine metabolism
Organism: Pseudomonas saudimassiliensis
16 reactions and 7 genes.
The model file names no subsystems; reactions are grouped by the subsystem or pathway that their identifiers have in BiGG, VMH, KEGG or MetaCyc, so a group may be only a fragment of its pathway.

1. Lysine oxygenase, EC 1.13.12.2
   L-Lysine + O2 => CO2 + H+ + H2O + 5-Aminopentanamide  (cytosol)

2. APENTAMAH, EC 3.5.1.30
   H2O + 5-Aminopentanamide => 5-Aminopentanoate + Ammonia  (cytosol)

3. 5-aminopentanoate:2-oxoglutarate aminotransferase, EC 2.6.1.48
   2-Oxoglutarate + 5-Aminopentanoate <=> L-Glutamate + 5-Oxopentanoate  (cytosol)
   Genes: WP_044499033.1

4. 2 aminoadipate transaminase, EC 2.6.1.39
   L-Glutamate + 2 Oxoadipate <=> 2-Oxoglutarate + L 2 Aminoadipate  (cytosol)

5. D Lysine2 oxoglutarate aminotransferase
   2-Oxoglutarate + D-Lysine <=> D-Glutamate + 6-Amino-2-oxohexanoate  (cytosol)

6. PPD2CSPp spontaneous cyclization reaction
   6-Amino-2-oxohexanoate <=> H2O + Delta1-Piperideine-2-carboxylate  (cytosol)

7. L PipecolateNADP 2 oxidoreductase, EC 1.5.1.21
   H+ + NADPH + Delta1-Piperideine-2-carboxylate => NADP+ + L-Pipecolate  (cytosol)

8. L Pipecolateoxygen 1 6 oxidoreductase, EC 1.5.3.7
   O2 + L-Pipecolate => H+ + Hydrogen peroxide + 2,3,4,5-Tetrahydropyridine-2-carboxylate  (cytosol)

9. AAPSAS, EC 1.2.1.31, 1.4.1.18
   H+ + H2O + 2,3,4,5-Tetrahydropyridine-2-carboxylate <=> L 2 Aminoadipate 6 semialdehyde  (cytosol)

10. L-aminoadipate-semialdehyde dehydrogenase (NADH), EC 1.2.1.31
   H2O + NAD+ + L 2 Aminoadipate 6 semialdehyde => 2 H+ + NADH + L 2 Aminoadipate  (cytosol)

11. Glutarate-semialdehyde:NAD+ oxidoreductase, EC 1.2.1.20
   H2O + NAD+ + 5-Oxopentanoate => 2 H+ + NADH + Glutarate  (cytosol)
   Genes: WP_036989629.1 or WP_044499034.1

12. Glutaryl-CoA synthetase, EC 6.2.1.6
   ATP + CoA + Glutarate => ADP + Phosphate + Glutaryl-CoA  (cytosol)
   Genes: WP_044498095.1

13. Glutaryl-CoA dehydrogenase (citosol), EC 1.3.99.7
   FAD + H+ + Glutaryl-CoA => Crotonoyl-CoA + CO2 + FADH2  (cytosol)
   Genes: WP_044498781.1

14. Lysine racemase, EC 5.1.1.9
   L-Lysine <=> D-Lysine  (cytosol)

15. 2 Oxoadipatelipoamde 2 oxidoreductase decarboxylating and acceptor succinylating, EC 1.2.4.2
   H+ + 2 Oxoadipate + Lipoamide => CO2 + S-Glutaryldihydrolipoamide  (cytosol)
   Genes: WP_044498099.1

16. Glutaryl CoAdihydrolipoamide S succinyltransferase, EC 2.3.1.61
   CoA + S-Glutaryldihydrolipoamide => Dihydrolipoamide + Glutaryl-CoA  (cytosol)
   Genes: WP_044498101.1

Genes: WP_044499033.1, WP_044498095.1, WP_044498101.1, WP_044498781.1, WP_044498099.1, WP_036989629.1, WP_044499034.1